A KEGG organism pathway
Organism: Aquimarina muelleri (Prokaryotes > Bacteria > Bacteroidota > Aquimarina)
The steps and any description are KEGG's general ones. This genome's genes are matched to them by orthology.
Only part of this genome's gene assignments is listed here.

Genes:
* pfkA (ACSTS3_03845): 6-phosphofructokinase 1 [K00850; EC 2.7.1.11]
* pfkA (ACSTS3_07800): 6-phosphofructokinase 1 [K00850; EC 2.7.1.11]
* ppk1 (ACSTS3_05635): polyphosphate kinase [K00937; EC 2.7.4.1]
* rho (ACSTS3_01000): transcription termination factor Rho [K03628]
* dnaK (ACSTS3_04210): molecular chaperone DnaK [K04043]
* groL (ACSTS3_20950): chaperonin GroEL [K04077; EC 5.6.1.7]

The pathway described above: RNA degradation - Aquimarina muelleri
KEGG pathway amue03018
Class: Genetic Information Processing > Folding, sorting and degradation
